Biotin biosynthesis in Brevundimonas bullata

Class: Cofactor biosynthesis. Proteins placed by automatic annotation (unreviewed entries).

Sub-pathway: 7,8-diaminononanoate from 8-amino-7-oxononanoate (SAM route)
Step 1 of 1: adenosylmethionine--8-amino-7-oxononanoate transaminase (EC 2.6.1.62). Genes: bioA (HNP32_002983, A0A7W7IS57)
  (8S)-8-amino-7-oxononanoate + S-adenosyl-L-methionine = S-adenosyl-4-methylsulfanyl-2-oxobutanoate + (7R,8S)-7,8-diammoniononanoate [RHEA:16861]

Sub-pathway: biotin from 7,8-diaminononanoate
Step 1 of 2: dethiobiotin synthase (EC 6.3.3.3). Genes: bioD (HNP32_002982, A0A7W7IRL7)
  (7R,8S)-7,8-diammoniononanoate + CO2 + ATP = (4R,5S)-dethiobiotin + ADP + phosphate + 3 H(+) [RHEA:15805]
  (7R,8S)-8-amino-7-(carboxyamino)nonanoate + ATP = (4R,5S)-dethiobiotin + ADP + phosphate + H(+) [RHEA:63684]
Step 2 of 2: biotin synthase (EC 2.8.1.6). Genes: bioB (HNP32_002980, A0A7W7IRI4)
  (4R,5S)-dethiobiotin + (sulfur carrier)-SH + 2 reduced [2Fe-2S]-[ferredoxin] + 2 S-adenosyl-L-methionine = (sulfur carrier)-H + biotin + 2 5'-deoxyadenosine + 2 L-methionine + 2 oxidized [2Fe-2S]-[ferredoxin] [RHEA:22060]

Not placed at a step:
Member: malonyl-[acyl-carrier protein] O-methyltransferase (EC 2.1.1.197). Genes: bioC (HNP32_002985, A0A7W7IRL1)
  malonyl-[ACP] + S-adenosyl-L-methionine = malonyl-[ACP] methyl ester + S-adenosyl-L-homocysteine [RHEA:17105]
